sporopollenin precursors biosynthesis

Organism: Boechera stricta
Source: BstrictaCyc enzyme list, placed on PMN pathways by enzyme name (computationally predicted pathway/genome database)

Identifier: PWY-6733
Synonyms: sporopollenin monomer biosynthesis
Pathway class: Metabolic Clusters; Plant Cell Structures
Evidence in the reference record: experimental
References: PMID 21193572

Summary (from the reference record of this pathway):
Sporopollenin is a complex polymer that constitutes the outer (exine) layer of spores and pollen wall. The sporopollenin polymer confers on the exine physical strength, chemical inertness and elasticity. The chemical composition of sporopollenin remains poorly characterized due to its extreme resistance to chemical and biological degradations. However limited data indicates the presence of aliphatic polyhydroxy compounds and phenolic hydroxyl groups [PMID 14713155]. Several genes and their encoded enzymes involved in sporopollenin biosynthesis have been identified in the recent years [PMID 21193572, 19700560, 21193570, 17496121, 19218397]. The genetic and biochemical data further suggest that sporopollenin components include hydroxylated fatty acids and their derived tetraketide α-pyrones. The sporopollenin components are presumably coupled with ester and ether linkages. Nonetheless, the exact chemical nature of the sporopollenin polymer and its components still remains to be elucidated. For example, although in vitro enzyme characterization supports the presence of tetraketide α-pyrones but their occurrence in Arabidopsis has not been reported. CYP704B1, CYP703A2, ACOS5, PKSA, PKSB, TKPR1 and TKPR2 are tightly co-expressed.

Reactions in order:
1. lauroyl-CoA + H2O => H+ + laurate + coenzyme A (EC 3.1.2.2; RXN-9627)
   no enzyme is linked to this step in the database
2. laurate + NADPH + dioxygen + H+ => 7-hydroxylaurate + NADP+ + H2O (EC 1.14.13.206; RXN-12186)
   enzyme: laurate 7-monooxygenase, encoded by Bostr.5325s0050
3. coenzyme A + 7-hydroxylaurate + ATP => 7-hydroxylauroyl-CoA + diphosphate + AMP (EC 6.2.1.3; RXN-12184)
   no enzyme is linked to this step in the database
4. 7-hydroxylauroyl-CoA + 3 malonyl-CoA + 2 H+ => 2-(8-hydroxy-2-oxotridecyl)-6-oxopyran-4-olate + 3 CO2 + 4 coenzyme A (RXN-16407)
   enzyme: tetraketide alpha-pyrone synthase, encoded by Bostr.7867s1344, Bostr.14547s0012, Bostr.5325s0125
5. 2-(8-hydroxy-2-oxotridecyl)-6-oxopyran-4-olate + NADPH + H+ => 2-(2,8-dihydroxytridecyl)-6-oxopyran-4-olate + NADP+ (EC 1.1.1; RXN-16406)
   enzyme: tetraketide alpha-pyrone reductase, encoded by Bostr.7867s1401, Bostr.26959s0037
6. 7-hydroxylauroyl-CoA + 2 NADPH + 2 H+ => dodecane-1,7-diol + coenzyme A + 2 NADP+ (EC 1.2.1.84; RXN-16408)
   no enzyme is linked to this step in the database
   follows step 3
7. stearoyl-CoA + H2O => H+ + stearate + coenzyme A (EC 3.1.2.2; RXN-9624)
   no enzyme is linked to this step in the database
8. stearate + dioxygen + a reduced [NADPH-hemoprotein reductase] => 18-hydroxystearate + an oxidized [NADPH-hemoprotein reductase] + H2O (EC 1.14.14.80; RXN-16399)
   no enzyme is linked to this step in the database
9. 18-hydroxystearate + coenzyme A + ATP => 18-hydroxystearoyl-CoA + diphosphate + AMP (EC 6.2.1.3; RXN-16401)
   no enzyme is linked to this step in the database
10. 18-hydroxystearoyl-CoA + 2 NADPH + 2 H+ => 1,18-octadecane-diol + coenzyme A + 2 NADP+ (EC 1.2.1.84; RXN-16405)
   no enzyme is linked to this step in the database
11. oleoyl-CoA + H2O => H+ + oleate + coenzyme A (EC 3.1.2.2; RXN-9666)
   no enzyme is linked to this step in the database
12. oleate + dioxygen + a reduced [NADPH-hemoprotein reductase] => 18-hydroxyoleate + an oxidized [NADPH-hemoprotein reductase] + H2O (EC 1.14.14.80; RXN-16400)
   no enzyme is linked to this step in the database
13. 18-hydroxyoleate + coenzyme A + ATP => 18-hydroxyoleoyl-CoA + diphosphate + AMP (EC 6.2.1.3; RXN-16402)
   no enzyme is linked to this step in the database
14. 18-hydroxyoleoyl-CoA + 2 NADPH + 2 H+ => (9Z)-octadec-9-ene-1,18-diol + coenzyme A + 2 NADP+ (EC 1.2.1.84; RXN-16404)
   no enzyme is linked to this step in the database
15. palmitoyl-CoA + H2O => H+ + palmitate + coenzyme A (EC 3.1.2.2; PALMITOYL-COA-HYDROLASE-RXN)
   enzyme: palmitoyl-CoA thioesterase, encoded by Bostr.10064s0055, Bostr.24513s0157, Bostr.13083s0053, Bostr.25463s0320, Bostr.5325s0093
16. palmitate + dioxygen + a reduced [NADPH-hemoprotein reductase] => 16-hydroxypalmitate + an oxidized [NADPH-hemoprotein reductase] + H2O (EC 1.14.14.80; RXN-16398)
   no enzyme is linked to this step in the database
17. 16-hydroxypalmitate + coenzyme A + ATP => 16-hydroxypalmitoyl-CoA + diphosphate + AMP (EC 6.2.1.3; RXN-16389)
   no enzyme is linked to this step in the database
18. 16-hydroxypalmitoyl-CoA + 2 NADPH + 2 H+ => 1,16-hexadecane-diol + coenzyme A + 2 NADP+ (EC 1.2.1.84; RXN-16403)
   no enzyme is linked to this step in the database

Genes (11): Bostr.5325s0050, Bostr.7867s1344, Bostr.14547s0012, Bostr.5325s0125, Bostr.7867s1401, Bostr.26959s0037, Bostr.10064s0055, Bostr.24513s0157, Bostr.13083s0053, Bostr.25463s0320, Bostr.5325s0093
